Peptidoglycan biosynthesis in Filifactor alocis ATCC 35896

Class: Cell wall biogenesis. Proteins placed by automatic annotation (unreviewed entries).

Member: D-alanine--D-alanine ligase (EC 6.3.2.4). Genes: ddl (HMPREF0389_00532, D6GSH4)
  2 D-alanine + ATP = D-alanyl-D-alanine + ADP + phosphate + H(+) [RHEA:11224]
Member: UDP-N-acetylmuramate dehydrogenase (EC 1.3.1.98). Genes: murB (HMPREF0389_01258, D6GT21)
  UDP-N-acetyl-alpha-D-muramate + NADP(+) = UDP-N-acetyl-3-O-(1-carboxyvinyl)-alpha-D-glucosamine + NADPH + H(+) [RHEA:12248]
Member: glutamate racemase (EC 5.1.1.3). Genes: murI (HMPREF0389_00100, D6GR95)
  L-glutamate = D-glutamate [RHEA:12813]
Member: UDP-N-acetylmuramoyl-L-alanine--D-glutamate ligase (EC 6.3.2.9). Genes: murD (HMPREF0389_00306, D6GRV0)
  UDP-N-acetyl-alpha-D-muramoyl-L-alanine + D-glutamate + ATP = UDP-N-acetyl-alpha-D-muramoyl-L-alanyl-D-glutamate + ADP + phosphate + H(+) [RHEA:16429]
Member: UDP-N-acetylglucosamine 1-carboxyvinyltransferase (EC 2.5.1.7). Genes: murA (HMPREF0389_00075, D6GR71)
  phosphoenolpyruvate + UDP-N-acetyl-alpha-D-glucosamine = UDP-N-acetyl-3-O-(1-carboxyvinyl)-alpha-D-glucosamine + phosphate [RHEA:18681]
Member: UDP-N-acetylmuramate--L-alanine ligase (EC 6.3.2.8). Genes: murC (HMPREF0389_00592, D6GSN4)
  UDP-N-acetyl-alpha-D-muramate + L-alanine + ATP = UDP-N-acetyl-alpha-D-muramoyl-L-alanine + ADP + phosphate + H(+) [RHEA:23372]
Member: peptidoglycan glycosyltransferase (EC 2.4.99.28). Genes: HMPREF0389_00594 (D6GSN6), HMPREF0389_01514 (D6GTS5)
  [GlcNAc-(1->4)-Mur2Ac(oyl-L-Ala-gamma-D-Glu-L-Lys-D-Ala-D-Ala)](n)-di-trans,octa-cis-undecaprenyl diphosphate + beta-D-GlcNAc-(1->4)-Mur2Ac(oyl-L-Ala-gamma-D-Glu-L-Lys-D-Ala-D-Ala)-di-trans,octa-cis-undecaprenyl diphosphate = [GlcNAc-(1->4)-Mur2Ac(oyl-L-Ala-gamma-D-Glu-L-Lys-D-Ala-D-Ala)](n+1)-di-trans,octa-cis-undecaprenyl diphosphate + di-trans,octa-cis-undecaprenyl diphosphate + H(+) [RHEA:23708]
Member: UDP-N-acetylmuramoyl-tripeptide--D-alanyl-D-alanine ligase (EC 6.3.2.10). Genes: murF (HMPREF0389_00304, D6GRU8)
  D-alanyl-D-alanine + UDP-N-acetyl-alpha-D-muramoyl-L-alanyl-gamma-D-glutamyl-meso-2,6-diaminopimelate + ATP = UDP-N-acetyl-alpha-D-muramoyl-L-alanyl-gamma-D-glutamyl-meso-2,6-diaminopimeloyl-D-alanyl-D-alanine + ADP + phosphate + H(+) [RHEA:28374]
Member: phospho-N-acetylmuramoyl-pentapeptide-transferase (EC 2.7.8.13). Genes: mraY (HMPREF0389_00305, D6GRU9)
  UDP-N-acetyl-alpha-D-muramoyl-L-alanyl-gamma-D-glutamyl-meso-2,6-diaminopimeloyl-D-alanyl-D-alanine + di-trans,octa-cis-undecaprenyl phosphate = di-trans,octa-cis-undecaprenyl diphospho-N-acetyl-alpha-D-muramoyl-L-alanyl-D-glutamyl-meso-2,6-diaminopimeloyl-D-alanyl-D-alanine + UMP [RHEA:28386]
Member: undecaprenyldiphospho-muramoylpentapeptide beta-N-acetylglucosaminyltransferase (EC 2.4.1.227). Genes: murG (HMPREF0389_00308, D6GRV2)
  di-trans,octa-cis-undecaprenyl diphospho-N-acetyl-alpha-D-muramoyl-L-alanyl-D-glutamyl-meso-2,6-diaminopimeloyl-D-alanyl-D-alanine + UDP-N-acetyl-alpha-D-glucosamine = di-trans,octa-cis-undecaprenyl diphospho-[N-acetyl-alpha-D-glucosaminyl-(1->4)]-N-acetyl-alpha-D-muramoyl-L-alanyl-D-glutamyl-meso-2,6-diaminopimeloyl-D-alanyl-D-alanine + UDP + H(+) [RHEA:31227]
Other members. Genes: HMPREF0389_00485 (D6GSC8)
